Glutamicibacter_sp__S1_bc1__testmultiplegenomes_RAST_fbamodel_SEED_model (TheMEMOLab/SalmonMicrobialGenomeAtlas_SMGA): Riboflavin metabolism
Organism: Glutamicibacter sp.
10 reactions and 8 genes.
The model file names no subsystems; reactions are grouped by the subsystem or pathway that their identifiers have in BiGG, VMH, KEGG or MetaCyc, so a group may be only a fragment of its pathway.

- D-Ribulose5-phosphate → Formate + H+ + 3-4-dihydroxy-2-butanone4-phosphate in the cytosol_0. D ribulose 5 phosphate formate lyase L 3 4 dihydroxybutan 2 one 4 phosphate forming (EC 4.1.99.12), encoded by Glutamicibacter_sp._S1_bc1__testmultiplegenomes.RAST.CDS.419.
- 4--1-D-Ribitylamino-5-aminouracil + 3-4-dihydroxy-2-butanone4-phosphate → 2 H2O + Phosphate + H+ + 6-7-Dimethyl-8--1-D-ribityllumazine in the cytosol_0. 5 amino 6 D ribitylaminouracil butanedionetransferase (EC 2.5.1.78), encoded by Glutamicibacter_sp._S1_bc1__testmultiplegenomes.RAST.CDS.418.
- H+ + 2 6-7-Dimethyl-8--1-D-ribityllumazine → Riboflavin + 4--1-D-Ribitylamino-5-aminouracil in the cytosol_0. 6 7 Dimethyl 8 1 D ribityllumazine 6 7 dimethyl 8 1 D ribityllumazine 2 3 butanediyltransferase (EC 2.5.1.9), encoded by Glutamicibacter_sp._S1_bc1__testmultiplegenomes.RAST.CDS.420.
- ATP + Riboflavin ⇌ ADP + FMN + H+ in the cytosol_0. ATP:riboflavin 5'-phosphotransferase (EC 2.7.1.26), encoded by Glutamicibacter_sp._S1_bc1__testmultiplegenomes.RAST.CDS.3092 or Glutamicibacter_sp._S1_bc1__testmultiplegenomes.RAST.CDS.1561.
- ATP + FMN → PPi + FAD in the cytosol_0. ATP:FMN adenylyltransferase (EC 2.7.7.2), encoded by Glutamicibacter_sp._S1_bc1__testmultiplegenomes.RAST.CDS.1561 or Glutamicibacter_sp._S1_bc1__testmultiplegenomes.RAST.CDS.3092.
- 3 H2O + GTP → PPi + Formate + 3 H+ + 2,5-Diamino-6-(5'-phosphoribosylamino)-4-pyrimidineone in the cytosol_0. GTP 7 8 8 9 dihydrolase diphosphate forming (EC 3.5.4.25), encoded by Glutamicibacter_sp._S1_bc1__testmultiplegenomes.RAST.CDS.419.
- H2O + H+ + 2,5-Diamino-6-(5'-phosphoribosylamino)-4-pyrimidineone → NH3 + 5-Amino-6--5-phosphoribosylaminouracil in the cytosol_0. 2 5 Diamino 6 hydroxy 4 5 phosphoribosylamino pyrimidine 2 aminohydrolase (EC 3.5.4.26), encoded by Glutamicibacter_sp._S1_bc1__testmultiplegenomes.RAST.CDS.422 or Glutamicibacter_sp._S1_bc1__testmultiplegenomes.RAST.CDS.421.
- NADP + 5-Amino-6--5-phosphoribitylaminouracil ⇌ NADPH + H+ + 5-Amino-6--5-phosphoribosylaminouracil in the cytosol_0. 5-amino-6-(5-phosphoribitylamino)uracil:NADP+ 1'-oxidoreductase (EC 1.1.1.193), encoded by Glutamicibacter_sp._S1_bc1__testmultiplegenomes.RAST.CDS.421 or Glutamicibacter_sp._S1_bc1__testmultiplegenomes.RAST.CDS.422.
- NADH + H+ + 2,5-Diamino-6-(5'-phosphoribosylamino)-4-pyrimidineone ⇌ NAD + 2,5-diamino-6-ribitylamino-4(3H)-pyrimidinone 5'-phosphate in the cytosol_0. 2 5 diamino 6 5 phospho D ribitylaminopyrimidin 43H one NAD plus 1 oxidoreductase (EC 1.1.1.302), encoded by Glutamicibacter_sp._S1_bc1__testmultiplegenomes.RAST.CDS.561.
- H2O + H+ + 2,5-diamino-6-ribitylamino-4(3H)-pyrimidinone 5'-phosphate → NH3 + 5-Amino-6--5-phosphoribitylaminouracil in the cytosol_0. 2,5-diamino-6-ribitylamino-4(3H)-pyrimidinone 5'-phosphate deaminase (EC 3.5.4.-), encoded by Glutamicibacter_sp._S1_bc1__testmultiplegenomes.RAST.CDS.421 or Glutamicibacter_sp._S1_bc1__testmultiplegenomes.RAST.CDS.422.